Pathway: Biotin metabolism - Nestor notabilis (Kea)
KEGG pathway nnt00780
Organism: Nestor notabilis (Kea) (Eukaryotes > Animals > Birds > Psittaciformes)
Genes are placed on KEGG's reference pathway by orthology. The organism may not use every step.
Class: Metabolism > Metabolism of cofactors and vitamins

## Reactions
  Malonyl-[acp] methyl ester => 3-Ketoglutaryl-[acp] methyl ester. Malonyl-[acp] methyl ester + Malonyl-[acyl-carrier protein] <=> 3-Ketoglutaryl-[acp] methyl ester + CO2 + Acyl-carrier protein (R10115, EC 2.3.1.179). Catalysed by 3-oxoacyl-[acyl-carrier-protein] synthase II: OXSM (104413055).
  Glutaryl-[acp] methyl ester => 3-Ketopimeloyl-[acp] methyl ester. Glutaryl-[acp] methyl ester + Malonyl-[acyl-carrier protein] <=> 3-Ketopimeloyl-[acp] methyl ester + CO2 + Acyl-carrier protein (R10119, EC 2.3.1.179). Catalysed by 3-oxoacyl-[acyl-carrier-protein] synthase II: OXSM.
  Biotin => Biotinyl-5'-AMP. ATP + Biotin <=> Diphosphate + Biotinyl-5'-AMP (R01074, EC 6.3.4.10, 6.3.4.11, 6.3.4.15, 6.3.4.9). Catalysed by biotin---protein ligase: 104401697.
  Biotinyl-5'-AMP => Holo-[carboxylase]. Biotinyl-5'-AMP + Apo-[carboxylase] <=> AMP + Holo-[carboxylase] (R05145, EC 6.3.4.10, 6.3.4.11, 6.3.4.15, 6.3.4.9). Catalysed by biotin---protein ligase: 104401697.
  Biocytin => L-Lysine + Biotin. Biocytin + H2O <=> Biotin + L-Lysine (R01077, EC 3.5.1.12). Catalysed by biotinidase: BTD (104411675).
